One subsystem of EMBL GEMs Planktothrix agardhii NIVA CYA 126 8, a genome-scale metabolic model of Planktothrix agardhii NIVA CYA 126 8: 5 reactions and 4 genes.
The model file names no subsystems; reactions are grouped by the subsystem or pathway that their identifiers have in BiGG, VMH, KEGG or MetaCyc, so a group may be only a fragment of its pathway.

1. 2 3 diketo 5 methylthiopentyl 1 phosphate enolase, EC 3.1.3.77, 5.3.2.5
   2,3-diketo-5-methylthio-1-phosphopentane <-> H+ + 2 hydroxy 3 keto 5 methylthiopentenyl 1 phosphate  (cytosol)
   Genes: WP_042155627.1

2. 2 hydroxy 3 keto 5 methylthiopentenyl 1 phosphate phophatase
   H2O + 2 hydroxy 3 keto 5 methylthiopentenyl 1 phosphate -> H+ + Phosphate + 1 2 dihydroxy 3 keto 5 methylthiopentene  (cytosol)
   Genes: NMG88_RS13035 [WP_026787902_1]

3. 3 hydroxyisobutyrate dehydrogenase
   Nicotinamide adenine dinucleotide + 3-Hydroxy-2-methylpropanoate -> H+ + Nicotinamide adenine dinucleotide - reduced + 2R 2 Methyl 3 oxopropanoate  (cytosol)

4. Histidinol phosphate transaminase, EC 2.6.1.9
   L-Glutamate + 3-(Imidazol-4-yl)-2-oxopropyl phosphate -> 2-Oxoglutarate + H+ + L-Histidinol phosphate  (cytosol)
   Genes: WP_042156120.1

5. Methylmalonate semialdehyde dehydrogenase  acylating
   Coenzyme A + Nicotinamide adenine dinucleotide + S Methylmalonate semialdehyde -> CO2 + Nicotinamide adenine dinucleotide - reduced + Propanoyl-CoA  (cytosol)
   Genes: NMG88_RS10615 [WP_042155384_1]

Subsystem: Amino acids and related molecules